L-valine biosynthesis in Antarcticimicrobium luteum

Class: Amino-acid biosynthesis. Proteins placed by automatic annotation (unreviewed entries).

Sub-pathway: L-valine from pyruvate
Step 1 of 4: acetolactate synthase (EC 2.2.1.6). Genes: ilvN (E1832_05200, A0A4R5VEE8), E1832_05210 (A0A4R5VEI7)
  2 pyruvate + H(+) = (2S)-2-acetolactate + CO2 [RHEA:25249]
Step 2 of 4: ketol-acid reductoisomerase (NADP(+)) (EC 1.1.1.86); ketol-acid reductoisomerase [NAD(P)(+)] (EC 1.1.1.383). Genes: ilvC (E1832_18210, A0A4R5UVC2)
  (2R)-2,3-dihydroxy-3-methylbutanoate + NADP(+) = (2S)-2-acetolactate + NADPH + H(+) [RHEA:22068]
  (2R,3R)-2,3-dihydroxy-3-methylpentanoate + NADP(+) = (S)-2-ethyl-2-hydroxy-3-oxobutanoate + NADPH + H(+) [RHEA:13493]
Step 3 of 4: dihydroxy-acid dehydratase (EC 4.2.1.9). Genes: ilvD (E1832_11210, A0A4R5V7E5), ilvD (E1832_07990, A0A4R5VC40)
  (2R,3R)-2,3-dihydroxy-3-methylpentanoate = (S)-3-methyl-2-oxopentanoate + H2O [RHEA:27694]
  (2R)-2,3-dihydroxy-3-methylbutanoate = 3-methyl-2-oxobutanoate + H2O [RHEA:24809]
Step 4 of 4: branched-chain-amino-acid transaminase (EC 2.6.1.42). Genes: ilvE (E1832_07695, A0A4R5VCJ4)
  L-leucine + 2-oxoglutarate = 4-methyl-2-oxopentanoate + L-glutamate [RHEA:18321]
  L-valine + 2-oxoglutarate = 3-methyl-2-oxobutanoate + L-glutamate [RHEA:24813]
  L-isoleucine + 2-oxoglutarate = (S)-3-methyl-2-oxopentanoate + L-glutamate [RHEA:24801]
